Glycogen biosynthesis in Aminivibrio pyruvatiphilus

Class: Glycan biosynthesis. Proteins placed by automatic annotation (unreviewed entries).

Member: glucose-1-phosphate adenylyltransferase (EC 2.7.7.27). Genes: glgC (C8D99_11367, A0A4R8M2X6)
  alpha-D-glucose 1-phosphate + ATP + H(+) = ADP-alpha-D-glucose + diphosphate [RHEA:12120]
Member: starch synthase (EC 2.4.1.21). Genes: glgA (C8D99_11368, A0A4R8M2U8)
  [(1->4)-alpha-D-glucosyl](n) + ADP-alpha-D-glucose = [(1->4)-alpha-D-glucosyl](n+1) + ADP + H(+) [RHEA:18189]
Other members. Genes: glgB (C8D99_10916, A0A4R8M7B9)
